# Glycolysis / Gluconeogenesis - Corynebacterium argentoratense
KEGG pathway caz00010
Organism: Corynebacterium argentoratense (Prokaryotes > Bacteria > Actinomycetota > Corynebacterium)
Genes are placed on KEGG's reference pathway by orthology. The organism may not use every step.
Class: Metabolism > Carbohydrate metabolism

[Glycolysis (Embden-Meyerhof pathway), glucose => pyruvate (module M00001, complete in this genome)]
Step 1: alpha-D-Glucose => alpha-D-Glucose 6-phosphate. ATP + alpha-D-Glucose <=> ADP + alpha-D-Glucose 6-phosphate (R01786, EC 2.7.1.2). Catalysed by glucokinase: CARG_06765. Alternatively: Polyphosphate + alpha-D-Glucose <=> Polyphosphate + alpha-D-Glucose 6-phosphate (R02189, EC 2.7.1.63). Catalysed by polyphosphate glucokinase: CARG_05570.
Step 2: alpha-D-Glucose 6-phosphate <=> D-Fructose 6-phosphate (R13199, EC 5.3.1.9). Catalysed by glucose-6-phosphate isomerase: pgi (CARG_02745).
Step 3: D-Fructose 6-phosphate => D-Fructose 1,6-bisphosphate. ATP + D-Fructose 6-phosphate <=> ADP + D-Fructose 1,6-bisphosphate (R00756, EC 2.7.1.11). Catalysed by ATP-dependent phosphofructokinase / diphosphate-dependent phosphofructokinase: CARG_03975.
Step 4: D-Fructose 1,6-bisphosphate <=> Glycerone phosphate + D-Glyceraldehyde 3-phosphate (R01068, EC 4.1.2.13). Catalysed by fructose-bisphosphate aldolase, class II: CARG_08925.
Step 5: Glycerone phosphate <=> D-Glyceraldehyde 3-phosphate. D-Glyceraldehyde 3-phosphate <=> Glycerone phosphate (R01015, EC 5.3.1.1). Catalysed by triosephosphate isomerase (TIM): CARG_05120.
Step 6: D-Glyceraldehyde 3-phosphate <=> 3-Phospho-D-glyceroyl phosphate. D-Glyceraldehyde 3-phosphate + Orthophosphate + NAD+ <=> 3-Phospho-D-glyceroyl phosphate + NADH + H+ (R01061, EC 1.2.1.12). Catalysed by glyceraldehyde 3-phosphate dehydrogenase (phosphorylating): CARG_03050, gapA (CARG_05130).
Step 7: 3-Phospho-D-glyceroyl phosphate <=> 3-Phospho-D-glycerate. ATP + 3-Phospho-D-glycerate <=> ADP + 3-Phospho-D-glyceroyl phosphate (R01512, EC 2.7.2.3). Catalysed by phosphoglycerate kinase: pgk (CARG_05125).
Step 8: 3-Phospho-D-glycerate <=> 2-Phospho-D-glycerate. 2-Phospho-D-glycerate <=> 3-Phospho-D-glycerate (R01518, EC 5.4.2.11). Catalysed by 2,3-bisphosphoglycerate-dependent phosphoglycerate mutase: gpmA (CARG_00875).
Step 9: 2-Phospho-D-glycerate <=> Phosphoenolpyruvate. 2-Phospho-D-glycerate <=> Phosphoenolpyruvate + H2O (R00658, EC 4.2.1.11). Catalysed by enolase 1/2/3: eno (CARG_03360).
Step 10: Phosphoenolpyruvate => Pyruvate. ATP + Pyruvate <=> ADP + Phosphoenolpyruvate (R00200, EC 2.7.1.40). Catalysed by pyruvate kinase: CARG_06215.

[Gluconeogenesis, oxaloacetate => fructose-6P (module M00003, complete in this genome)]
Step 1: Oxaloacetate => Phosphoenolpyruvate. GTP + Oxaloacetate <=> GDP + Phosphoenolpyruvate + CO2 (R00431, EC 4.1.1.32). Catalysed by phosphoenolpyruvate carboxykinase (GTP): CARG_09150. Alternatively: ITP + Oxaloacetate <=> IDP + Phosphoenolpyruvate + CO2 (R00726, EC 4.1.1.32). Catalysed by phosphoenolpyruvate carboxykinase (GTP): CARG_09150.
Step 2: Phosphoenolpyruvate <=> 2-Phospho-D-glycerate. Reaction R00658 (eno), as in step 9 of module M00001.
Step 3: 2-Phospho-D-glycerate <=> 3-Phospho-D-glycerate. Reaction R01518 (gpmA), as in step 8 of module M00001.
Step 4: 3-Phospho-D-glycerate <=> 3-Phospho-D-glyceroyl phosphate. Reaction R01512 (pgk), as in step 7 of module M00001.
Step 5: 3-Phospho-D-glyceroyl phosphate <=> D-Glyceraldehyde 3-phosphate. Reaction R01061 (CARG_03050, gapA), as in step 6 of module M00001.
Step 6: D-Glyceraldehyde 3-phosphate <=> Glycerone phosphate. Reaction R01015 (CARG_05120), as in step 5 of module M00001.
Step 7: Glycerone phosphate + D-Glyceraldehyde 3-phosphate <=> D-Fructose 1,6-bisphosphate. Reaction R01068 (CARG_08925), as in step 4 of module M00001.
Step 8: D-Fructose 1,6-bisphosphate => D-Fructose 6-phosphate. D-Fructose 1,6-bisphosphate + H2O <=> D-Fructose 6-phosphate + Orthophosphate (R00762, EC 3.1.3.11). Catalysed by fructose-1,6-bisphosphatase II: glpX (CARG_03495).

[Pyruvate oxidation, pyruvate => acetyl-CoA (module M00307, complete in this genome)]
Step 1: Pyruvate + Thiamin diphosphate => 2-(alpha-Hydroxyethyl)thiamine diphosphate. Pyruvate + Thiamin diphosphate <=> 2-(alpha-Hydroxyethyl)thiamine diphosphate + CO2 (R00014, EC 1.2.4.1). Catalysed by pyruvate dehydrogenase E1 component: CARG_07035.
Step 2: 2-(alpha-Hydroxyethyl)thiamine diphosphate + Enzyme N6-(lipoyl)lysine <=> [Dihydrolipoyllysine-residue acetyltransferase] S-acetyldihydrolipoyllysine + Thiamin diphosphate (R03270, EC 1.2.4.1). Catalysed by pyruvate dehydrogenase E1 component: CARG_07035.
Step 3: [Dihydrolipoyllysine-residue acetyltransferase] S-acetyldihydrolipoyllysine <=> Acetyl-CoA + Enzyme N6-(dihydrolipoyl)lysine. Acetyl-CoA + Enzyme N6-(dihydrolipoyl)lysine <=> CoA + [Dihydrolipoyllysine-residue acetyltransferase] S-acetyldihydrolipoyllysine (R02569, EC 2.3.1.12). Catalysed by pyruvate dehydrogenase E2 component (dihydrolipoyllysine-residue acetyltransferase): CARG_06875.
  Alternative to steps 1-3: Pyruvate => Acetyl-CoA. Pyruvate + CoA + NAD+ <=> Acetyl-CoA + CO2 + NADH + H+ (R00209, EC 1.2.1.104). Catalysed by pyruvate dehydrogenase E1 component: CARG_07035; dihydrolipoyl dehydrogenase: CARG_00790; pyruvate dehydrogenase E2 component (dihydrolipoyllysine-residue acetyltransferase): CARG_06875.
Step 4: Enzyme N6-(dihydrolipoyl)lysine <=> Enzyme N6-(lipoyl)lysine. Enzyme N6-(dihydrolipoyl)lysine + NAD+ <=> Enzyme N6-(lipoyl)lysine + NADH + H+ (R07618, EC 1.8.1.4). Catalysed by dihydrolipoyl dehydrogenase: CARG_00790.

[Further reactions]
  beta-D-Glucose => beta-D-Glucose 6-phosphate. ATP + beta-D-Glucose <=> ADP + beta-D-Glucose 6-phosphate (R01600, EC 2.7.1.2). Catalysed by glucokinase: CARG_06765.
  beta-D-Glucose => beta-D-Glucose 6-phosphate. Polyphosphate + beta-D-Glucose <=> Polyphosphate + beta-D-Glucose 6-phosphate (R02187, EC 2.7.1.63). Catalysed by polyphosphate glucokinase: CARG_05570.
  alpha-D-Glucose 6-phosphate <=> beta-D-Glucose 6-phosphate (R02739, EC 5.3.1.9). Catalysed by glucose-6-phosphate isomerase: pgi.
  alpha-D-Glucose 6-phosphate <=> beta-D-Fructose 6-phosphate (R02740, EC 5.3.1.9). Catalysed by glucose-6-phosphate isomerase: pgi.
  D-Fructose 6-phosphate <=> D-Fructose 1,6-bisphosphate. Diphosphate + D-Fructose 6-phosphate <=> Orthophosphate + D-Fructose 1,6-bisphosphate (R00764, EC 2.7.1.90). Catalysed by ATP-dependent phosphofructokinase / diphosphate-dependent phosphofructokinase: CARG_03975.
  Acetate => Acetyl-CoA. ATP + Acetate + CoA <=> AMP + Diphosphate + Acetyl-CoA (R00235, EC 6.2.1.1). Catalysed by acetyl-CoA synthetase: CARG_08385.
  (S)-Lactate <=> Pyruvate. (S)-Lactate + NAD+ <=> Pyruvate + NADH + H+ (R00703, EC 1.1.1.27). Catalysed by L-lactate dehydrogenase: CARG_09325.
  D-Glucose 1-phosphate <=> alpha-D-Glucose 6-phosphate (R00959, EC 5.4.2.2). Catalysed by phosphoglucomutase: CARG_08245.

[Modules complete in this genome]
  Glycolysis, core module involving three-carbon compounds (M00002)
  Gluconeogenesis, oxaloacetate => fructose-6P (M00003)
  Glycolysis (Embden-Meyerhof pathway), glucose => pyruvate (M00001)
  Pyruvate oxidation, pyruvate => acetyl-CoA (M00307)
